spermidine biosynthesis I in Minicystis rosea
Subsystem of Minicystis-rosea (paromita98/RECONSTRUCTION-OF-GENOME-SCALE-METABOLIC-MODEL), a genome-scale metabolic model of Minicystis rosea. It holds 4 reactions and 1 gene.

reaction | equation | compartment | EC | gene rule | PMID
rxn00127_c0: S-adenosyl-L-methionine carboxy-lyase [(5-deoxy-5-adenosyl)(3-aminopropyl)methylsulfonium-forming] | H+ + S-Adenosyl-L-methionine → CO2 + S-Adenosylmethioninamine | cytosol | 4.1.1.50 | - | -
rxn01406_c0: S-Adenosylmethioninamine:putrescine 3-aminopropyltransferase | S-Adenosylmethioninamine + Putrescine ⇌ H+ + 5-Methylthioadenosine + Spermidine | cytosol | 2.5.1.16 | NZ_CP016211_1_1134652_1136115 | -
rxn02061_c0: S-adenosylmethioninamine:spermidine 3-aminopropyltransferase | S-Adenosylmethioninamine + Spermidine ⇌ H+ + 5-Methylthioadenosine + Spermine | cytosol | 2.5.1.16 | - | -
rxn12049_c0: S-adenosylmethioninamine:cadaverine 3-aminopropyltransferase | S-Adenosylmethioninamine + Cadaverine ⇌ H+ + 5-Methylthioadenosine + Aminopropylcadaverine | cytosol | 2.5.1.16 | NZ_CP016211_1_1134652_1136115 | -